# Lus10005537.g targets

Organism: Linum usitatissimum
Source: PlantRegMap

Targets with a motif in a conserved element (72):
Lus10011528.g, Lus10037709.g, Lus10014035.g, Lus10003503.g, Lus10028872.g, Lus10039720.g, Lus10033479.g, Lus10016400.g, Lus10016852.g, Lus10014222.g, Lus10010511.g, Lus10022199.g, Lus10026879.g, Lus10008948.g, Lus10011096.g, Lus10017586.g, Lus10010234.g, Lus10024963.g, Lus10041687.g, Lus10036068.g, Lus10042510.g, Lus10012275.g, Lus10033847.g, Lus10031538.g, Lus10029576.g,
Lus10030367.g, Lus10009607.g, Lus10006065.g, Lus10041461.g, Lus10004530.g, Lus10017139.g, Lus10029485.g, Lus10030223.g, Lus10027111.g, Lus10030129.g, Lus10002330.g, Lus10017496.g, Lus10016831.g, Lus10021023.g, Lus10013630.g, Lus10010227.g, Lus10022346.g, Lus10009950.g, Lus10018582.g, Lus10027074.g, Lus10008354.g, Lus10040297.g, Lus10039023.g, Lus10005272.g, Lus10009750.g,
Lus10033841.g, Lus10039719.g, Lus10021437.g, Lus10025255.g, Lus10022808.g, Lus10003435.g, Lus10014012.g, Lus10003046.g, Lus10043060.g, Lus10033938.g, Lus10004821.g, Lus10030132.g, Lus10030546.g, Lus10015804.g, Lus10004437.g, Lus10040323.g, Lus10031486.g, Lus10033547.g, Lus10006332.g, Lus10006306.g, Lus10029070.g, Lus10027359.g
